Organism: Sediminispirochaeta smaragdinae DSM 11293. Proteins placed by automatic annotation (unreviewed entries).

Other members. Genes: Spirs_0275 (E1RAE0)

Pathway: L-phenylalanine biosynthesis (amino-acid biosynthesis) in Sediminispirochaeta smaragdinae DSM 11293.
